Glycolysis in Phascolarctobacterium succinatutens YIT 12067

Class: Carbohydrate degradation. Proteins placed by automatic annotation (unreviewed entries).

Sub-pathway: D-glyceraldehyde 3-phosphate and glycerone phosphate from D-glucose
Step 2 of 4: glucose-6-phosphate isomerase (EC 5.3.1.9). Genes: pgi (HMPREF9443_00329, E8LBW6)
  alpha-D-glucose 6-phosphate = beta-D-fructose 6-phosphate [RHEA:11816]
Step 3 of 4: 6-phosphofructokinase (EC 2.7.1.11). Genes: pfkA (HMPREF9443_01064, E8LDY7)
  beta-D-fructose 6-phosphate + ATP = beta-D-fructose 1,6-bisphosphate + ADP + H(+) [RHEA:16109]

Sub-pathway: pyruvate from D-glyceraldehyde 3-phosphate
Step 2 of 5: phosphoglycerate kinase (EC 2.7.2.3); triose-phosphate isomerase (EC 5.3.1.1). Genes: tpiA (HMPREF9443_01463, E8LF28)
  (2R)-3-phosphoglycerate + ATP = (2R)-3-phospho-glyceroyl phosphate + ADP [RHEA:14801]
  D-glyceraldehyde 3-phosphate = dihydroxyacetone phosphate [RHEA:18585]
Step 3 of 5: phosphoglycerate mutase (2,3-diphosphoglycerate-dependent) (EC 5.4.2.11); phosphoglycerate mutase (2,3-diphosphoglycerate-independent) (EC 5.4.2.12). Genes: gpmI (HMPREF9443_01464, E8LF29)
  (2R)-2-phosphoglycerate = (2R)-3-phosphoglycerate [RHEA:15901]
Step 4 of 5: phosphopyruvate hydratase (EC 4.2.1.11). Genes: eno (HMPREF9443_01465, E8LF30)
  (2R)-2-phosphoglycerate = phosphoenolpyruvate + H2O [RHEA:10164]
Step 5 of 5: pyruvate kinase (EC 2.7.1.40). Genes: pyk (HMPREF9443_01990, E8LGH4)
  pyruvate + ATP = phosphoenolpyruvate + ADP + H(+) [RHEA:18157]
